Organism: Atractosteus spatula. Proteins placed by automatic annotation (unreviewed entries).

Sub-pathway: D-glyceraldehyde 3-phosphate and glycerone phosphate from D-glucose
Step 1 of 4: hexokinase (EC 2.7.1.1); glucokinase (EC 2.7.1.2). Genes: Hk2_0 (GTO95_0017211, A0A8J7TEJ9)
  D-glucose + ATP = D-glucose 6-phosphate + ADP + H(+) [RHEA:17825]
  a D-hexose + ATP = a D-hexose 6-phosphate + ADP + H(+) [RHEA:22740]
Step 1 of 4: hexokinase (EC 2.7.1.1); glucokinase (EC 2.7.1.2). Genes: Hk2_1 (GTO95_0014552, A0A8J7TFI3)
  D-glucose + ATP = D-glucose 6-phosphate + ADP + H(+) [RHEA:17825]
  a D-hexose + ATP = a D-hexose 6-phosphate + ADP + H(+) [RHEA:22740]
  D-fructose + ATP = D-fructose 6-phosphate + ADP + H(+) [RHEA:16125]
Step 2 of 4: glucose-6-phosphate isomerase (EC 5.3.1.9). Genes: Gpi (GTO95_0008457, A0A8J7NQX0)
  alpha-D-glucose 6-phosphate = beta-D-fructose 6-phosphate [RHEA:11816]
Step 3 of 4: 6-phosphofructokinase (EC 2.7.1.11). Genes: Pfkp (GTO95_0012184, A0A8J7P0L2), Pfkl (GTO95_0011751, A0A8J7T6T7), Pfkm (GTO95_0008877, A0A8J7TD08)
  beta-D-fructose 6-phosphate + ATP = beta-D-fructose 1,6-bisphosphate + ADP + H(+) [RHEA:16109]
Step 4 of 4: fructose-bisphosphate aldolase (EC 4.1.2.13). Genes: Aldoc (GTO95_0003431, A0A8J7NVS6), Aldoa_0 (GTO95_0003877, A0A8J7P2M0), Aldob (GTO95_0015812, A0A8J7P501), Aldoa_1 (GTO95_0018386, A0A8J7P658)
  beta-D-fructose 1,6-bisphosphate = D-glyceraldehyde 3-phosphate + dihydroxyacetone phosphate [RHEA:14729]

Sub-pathway: pyruvate from D-glyceraldehyde 3-phosphate
Step 1 of 5: glyceraldehyde-3-phosphate dehydrogenase (phosphorylating) (EC 1.2.1.12); glyceraldehyde-3-phosphate dehydrogenase (NAD(P)(+)) (phosphorylating) (EC 1.2.1.59). Genes: Gapdh (GTO95_0012076, A0A8J7NYV7)
  D-glyceraldehyde 3-phosphate + phosphate + NAD(+) = (2R)-3-phospho-glyceroyl phosphate + NADH + H(+) [RHEA:10300]
  S-nitroso-L-cysteinyl-[GAPDH] + L-cysteinyl-[protein] = L-cysteinyl-[GAPDH] + S-nitroso-L-cysteinyl-[protein] [RHEA:66684]
Step 2 of 5: phosphoglycerate kinase (EC 2.7.2.3). Genes: Amot (GTO95_0017385, A0A8J7P3Z1)
  (2R)-3-phosphoglycerate + ATP = (2R)-3-phospho-glyceroyl phosphate + ADP [RHEA:14801]
Step 4 of 5: phosphopyruvate hydratase (EC 4.2.1.11). Genes: Eno3 (GTO95_0008284, A0A8J7NS22), Eno1 (GTO95_0007081, A0A8J7T8Y9), Eno4 (GTO95_0012854, A0A8J7THR9)
  (2R)-2-phosphoglycerate = phosphoenolpyruvate + H2O [RHEA:10164]
Step 5 of 5: pyruvate kinase (EC 2.7.1.40). Genes: Pkm_0 (GTO95_0003708, A0A8J7NN28), Pkm_1 (GTO95_0004628, A0A8J7NPP7)
  pyruvate + ATP = phosphoenolpyruvate + ADP + H(+) [RHEA:18157]

Not placed at a step:
Other members. Genes: Eno2 (GTO95_0011691, A0A8J7NZQ1)

Pathway: glycolysis (carbohydrate degradation) in Atractosteus spatula.
